MapMan bin: Cell wall organisation > hemicellulose > heteromannan > biosynthesis > galactoglucomannan galactosyltransferase (MUCI10)
Species: Setaria viridis
Database: MapMan bin assignment (PLAZA 5.0)
Identifier: 21.2.3.1.3
Parent bin: Cell wall organisation > hemicellulose > heteromannan > biosynthesis

Genes assigned to this bin (6):
LOC117833780, LOC117844220, LOC117866516, LOC117866933, LOC117866936, LOC117866938
